Organism: Glomus cerebriforme. Proteins placed by automatic annotation (unreviewed entries).

Sub-pathway: glutathione from L-cysteine and L-glutamate
Step 1 of 2: glutamate--cysteine ligase (EC 6.3.2.2). Genes: C1645_777081 (A0A397SUE0)
  L-cysteine + L-glutamate + ATP = gamma-L-glutamyl-L-cysteine + ADP + phosphate + H(+) [RHEA:13285]
Step 2 of 2: glutathione synthase (EC 6.3.2.3). Genes: C1645_829625 (A0A397SNL5)
  gamma-L-glutamyl-L-cysteine + glycine + ATP = glutathione + ADP + phosphate + H(+) [RHEA:13557]

Not placed at a step:
Other members. Genes: C1645_836512 (A0A397SBQ6)

Pathway: glutathione biosynthesis (sulfur metabolism) in Glomus cerebriforme.
